Cationic antimicrobial peptide (CAMP) resistance - Paraburkholderia caribensis
KEGG pathway bcai01503
Organism: Paraburkholderia caribensis (Prokaryotes > Bacteria > Betaproteobacteria > Paraburkholderia)
The steps and any description are KEGG's general ones. This genome's genes are matched to them by orthology.
Class: Human Diseases > Drug resistance: antimicrobial

Interactions and regulation (reference wiring, genes placed by orthology):
K788_0006712 [acrA] group (K788_0006712 [acrA], K788_0005108 [acrA], K788_0008407 [acrA], K788_0003251 [acrA], K788_0001900 [acrA], K788_0009168 [acrA], K788_0001764 [acrA]) binds K788_0006711 [acrB] group (K788_0006711 [acrB], K788_0008406 [acrB], K788_0005107 [acrB], K788_0003252 [acrB], K788_0001901 [acrB], K788_0009169 [acrB]).
K788_0003789 [lpxA] activates KDO2-lipid A.

Genes:
K788_0002574: Polymyxin resistance protein ArnC, glycosyl transferase [K10012; EC 2.4.2.53]
K788_0002572: Polymyxin resistance protein PmrJ, putative deacetylase [K13014; EC 3.5.1.-]
K788_0005968: N-acetylmuramoyl-L-alanine amidase [K01448; EC 3.5.1.28]
K788_0006719: HtrA protease/chaperone protein [K04771; EC 3.4.21.107]
K788_0005552: HtrA protease/chaperone protein [K04771; EC 3.4.21.107]
K788_00006060: peptidase S1 and S6, chymotrypsin/Hap [K04771; EC 3.4.21.107]
K788_0004135: Periplasmic thiol:disulfide interchange protein DsbA [K03673; EC 1.8.4.15]
K788_0003713: Peptidyl-prolyl cis-trans isomerase ppiA precursor [K03767; EC 5.2.1.8]
K788_0006712: membrane fusion protein, RND efflux pump [K03585]
K788_0005108: Membrane fusion protein of RND family multidrug efflux pump [K03585]
K788_0008407: putative Co/Zn/Cd efflux system membrane fusion protein [K03585]
K788_0003251: Membrane fusion protein of RND family multidrug efflux pump [K03585]
K788_0001900: Membrane fusion protein of RND family multidrug efflux pump [K03585]
K788_0009168: hemolysin d [K03585]
K788_0001764: putative Co/Zn/Cd efflux system membrane fusion protein [K03585]
K788_0006711: RND efflux system, inner membrane transporter CmeB [K18138]
K788_0008406: RND multidrug efflux transporter [K18138]
K788_0005107: RND efflux system, inner membrane transporter CmeB [K18138]
K788_0003252: RND efflux system, inner membrane transporter CmeB [K18138]
K788_0001901: RND efflux system, inner membrane transporter CmeB [K18138]
K788_0009169: multidrug efflux rnd transporter permease subunit [K18138]
K788_0003789: acyl-[acyl-carrier-protein]--UDP-N-acetylglucosamine O-acyltransferase [K00677; EC 2.3.1.129]
K788_0006317: membrane protein [K14205; EC 2.3.2.3]
